# Protein biosynthesis > aminoacyl-tRNA synthetase activities

Organism: Lolium perenne
Source: MapMan bin assignment (PLAZA 5.0)

Protein biosynthesis > aminoacyl-tRNA synthetase activities > alanine-tRNA ligase (2):
- V3.Lp_chr7_0.1G2530
- V3.Lp_chr1_0G6620

Protein biosynthesis > aminoacyl-tRNA synthetase activities > histidine-tRNA ligase (3):
- V3.Lp_chr1_0G3792
- V3.Lp_chr6_0G10062
- V3.Lp_chr7_0.1G8556

Protein biosynthesis > aminoacyl-tRNA synthetase activities > isoleucine-tRNA ligase (1):
- V3.Lp_chr6_0G17548

Protein biosynthesis > aminoacyl-tRNA synthetase activities > leucine-tRNA ligase (4):
V3.Lp_chr1_0G11090, V3.Lp_chr3_0G5840, V3.Lp_chr3_0G9218, V3.Lp_chr4_0G21290

Protein biosynthesis > aminoacyl-tRNA synthetase activities > lysine-tRNA ligase (3):
- V3.Lp_chr4_0G7636
- V3.Lp_chr6_0G10322
- V3.Lp_chr4_0G16732

Protein biosynthesis > aminoacyl-tRNA synthetase activities > methionine-tRNA ligase (4):
V3.Lp_chr3_0G17880 V3.Lp_chr4_0G29728 V3.Lp_chr4_0G4180 V3.Lp_chr6_0G9168

Protein biosynthesis > aminoacyl-tRNA synthetase activities > phenylalanine-tRNA ligase (1):
- V3.Lp_chr5_0G4930

Protein biosynthesis > aminoacyl-tRNA synthetase activities > phenylalanine-tRNA ligase heterodimer (2):
V3.Lp_chr5_0G5158, V3.Lp_chr6_0G16682

Protein biosynthesis > aminoacyl-tRNA synthetase activities > proline-tRNA ligase (4):
- V3.Lp_chr2_0G11548
- V3.Lp_chr5_0G6004
- V3.Lp_chr6_0G20512
- V3.Lp_chr7_0.1G2606

Protein biosynthesis > aminoacyl-tRNA synthetase activities > serine-tRNA ligase (4):
- V3.Lp_chr5_0G7050
- V3.Lp_chr2_0G564
- V3.Lp_chr4_0G24450
- V3.Lp_chr4_0G14792

Protein biosynthesis > aminoacyl-tRNA synthetase activities > threonine-tRNA ligase (4):
V3.Lp_chr6_0G14684, V3.Lp_chr1_0G13598, V3.Lp_chr3_0G7952, V3.Lp_chr6_0G776

Protein biosynthesis > aminoacyl-tRNA synthetase activities > arginine-tRNA ligase (3):
- V3.Lp_chr1_0G4452
- V3.Lp_chr2_0G1060
- V3.Lp_chr5_0G14414

Protein biosynthesis > aminoacyl-tRNA synthetase activities > tryptophan-tRNA ligase (2):
- V3.Lp_chr3_0G17322
- V3.Lp_chr5_0G4766

Protein biosynthesis > aminoacyl-tRNA synthetase activities > tyrosine-tRNA ligase (13):
V3.Lp_chr2_0G15312, V3.Lp_chr6_0G5674, V3.Lp_chr3_0G25980, V3.Lp_chr4_0G3820, V3.Lp_chr5_0G9350, V3.Lp_chr3_0G26330, V3.Lp_chr3_0G1752, V3.Lp_chr4_0G3810, V3.Lp_chr7_0.1G6596, V3.Lp_chr1_0G8362, V3.Lp_chr4_0G3816, V3.Lp_chr5_0G14400, V3.Lp_chr4_0G23420

Protein biosynthesis > aminoacyl-tRNA synthetase activities > valine-tRNA ligase (4):
- V3.Lp_chr2_0G11658
- V3.Lp_chr1_0G9532
- V3.Lp_chr3_0G4166
- V3.Lp_chr3_0G9088

Protein biosynthesis > aminoacyl-tRNA synthetase activities > asparagine-tRNA ligase (4):
- V3.Lp_chr2_0G24656
- V3.Lp_chr2_0G8592
- V3.Lp_chr3_0G25942
- V3.Lp_chr4_0G1872

Protein biosynthesis > aminoacyl-tRNA synthetase activities > aspartate-tRNA ligase (2):
- V3.Lp_chr3_0G8954
- V3.Lp_chr5_0G4462

Protein biosynthesis > aminoacyl-tRNA synthetase activities > cysteine-tRNA ligase (3):
V3.Lp_chr5_0G17612, V3.Lp_chr1_0G8078, V3.Lp_chr4_0G26694

Protein biosynthesis > aminoacyl-tRNA synthetase activities > glutamine-tRNA ligase (2):
V3.Lp_chr6_0G14998, V3.Lp_chr3_0G8592

Protein biosynthesis > aminoacyl-tRNA synthetase activities > glutamate-tRNA ligase (3):
V3.Lp_chr3_0G10404 V3.Lp_chr6_0G1700 V3.Lp_chr6_0G11010

Protein biosynthesis > aminoacyl-tRNA synthetase activities > glutamyl-tRNA-dependent amidotransferase complex (4):
V3.Lp_chr5_0G15278 V3.Lp_chr2_0G12808 V3.Lp_chr4_0G8710 V3.Lp_chr2_0G22624

Protein biosynthesis > aminoacyl-tRNA synthetase activities > glycine-tRNA ligase (3):
V3.Lp_chr2_0G15038, V3.Lp_chr7_0.1G44, V3.Lp_chr7_0.1G4164

Identifier: 17.2
Parent bin: Protein biosynthesis
Child terms with annotated genes: Protein biosynthesis > aminoacyl-tRNA synthetase activities > alanine-tRNA ligase (2); Protein biosynthesis > aminoacyl-tRNA synthetase activities > histidine-tRNA ligase (3); Protein biosynthesis > aminoacyl-tRNA synthetase activities > isoleucine-tRNA ligase (1); Protein biosynthesis > aminoacyl-tRNA synthetase activities > leucine-tRNA ligase (4); Protein biosynthesis > aminoacyl-tRNA synthetase activities > lysine-tRNA ligase (3); Protein biosynthesis > aminoacyl-tRNA synthetase activities > methionine-tRNA ligase (4); Protein biosynthesis > aminoacyl-tRNA synthetase activities > phenylalanine-tRNA ligase (1); Protein biosynthesis > aminoacyl-tRNA synthetase activities > phenylalanine-tRNA ligase heterodimer (2); Protein biosynthesis > aminoacyl-tRNA synthetase activities > proline-tRNA ligase (4); Protein biosynthesis > aminoacyl-tRNA synthetase activities > serine-tRNA ligase (4); Protein biosynthesis > aminoacyl-tRNA synthetase activities > threonine-tRNA ligase (4); Protein biosynthesis > aminoacyl-tRNA synthetase activities > arginine-tRNA ligase (3); Protein biosynthesis > aminoacyl-tRNA synthetase activities > tryptophan-tRNA ligase (2); Protein biosynthesis > aminoacyl-tRNA synthetase activities > tyrosine-tRNA ligase (13); Protein biosynthesis > aminoacyl-tRNA synthetase activities > valine-tRNA ligase (4); Protein biosynthesis > aminoacyl-tRNA synthetase activities > asparagine-tRNA ligase (4); Protein biosynthesis > aminoacyl-tRNA synthetase activities > aspartate-tRNA ligase (2); Protein biosynthesis > aminoacyl-tRNA synthetase activities > cysteine-tRNA ligase (3); Protein biosynthesis > aminoacyl-tRNA synthetase activities > glutamine-tRNA ligase (2); Protein biosynthesis > aminoacyl-tRNA synthetase activities > glutamate-tRNA ligase (3); Protein biosynthesis > aminoacyl-tRNA synthetase activities > glutamyl-tRNA-dependent amidotransferase complex (4); Protein biosynthesis > aminoacyl-tRNA synthetase activities > glycine-tRNA ligase (3)
